DNA replication in Xiphorhynchus elegans

Class: Genetic information processing. Proteins placed by automatic annotation (unreviewed entries).

Member: ribonucleoside-diphosphate reductase (EC 1.17.4.1). Genes: Rrm1_1 (XIPELE_R07876, A0A7L3PQY7)
  a 2'-deoxyribonucleoside 5'-diphosphate + [thioredoxin]-disulfide + H2O = a ribonucleoside 5'-diphosphate + [thioredoxin]-dithiol [RHEA:23252]
